Glycolysis / Gluconeogenesis - Brachybacterium vulturis
KEGG pathway brz00010
Organism: Brachybacterium vulturis (Prokaryotes > Bacteria > Actinomycetota > Brachybacterium)
Projected from a reference pathway through KEGG orthologs, so not all of it need apply to this organism.
Only part of this genome's gene assignments is listed here.
Class: Metabolism > Carbohydrate metabolism

[Glycolysis, core module involving three-carbon compounds (module M00002, complete in this genome)]
Step 1: Glycerone phosphate <=> D-Glyceraldehyde 3-phosphate. D-Glyceraldehyde 3-phosphate <=> Glycerone phosphate (R01015, EC 5.3.1.1). Catalysed by triosephosphate isomerase (TIM): CFK38_11915.
Step 2: D-Glyceraldehyde 3-phosphate <=> 3-Phospho-D-glyceroyl phosphate. D-Glyceraldehyde 3-phosphate + Orthophosphate + NAD+ <=> 3-Phospho-D-glyceroyl phosphate + NADH + H+ (R01061, EC 1.2.1.12). Catalysed by glyceraldehyde 3-phosphate dehydrogenase (phosphorylating): gap (CFK38_11925).
Step 3: 3-Phospho-D-glyceroyl phosphate <=> 3-Phospho-D-glycerate. ATP + 3-Phospho-D-glycerate <=> ADP + 3-Phospho-D-glyceroyl phosphate (R01512, EC 2.7.2.3). Catalysed by phosphoglycerate kinase: pgk (CFK38_11920).
Step 4: 3-Phospho-D-glycerate <=> 2-Phospho-D-glycerate. 2-Phospho-D-glycerate <=> 3-Phospho-D-glycerate (R01518, EC 5.4.2.11). Catalysed by 2,3-bisphosphoglycerate-dependent phosphoglycerate mutase: CFK38_15050.
Step 5: 2-Phospho-D-glycerate <=> Phosphoenolpyruvate. 2-Phospho-D-glycerate <=> Phosphoenolpyruvate + H2O (R00658, EC 4.2.1.11). Catalysed by enolase 1/2/3: CFK38_12840.
Step 6: Phosphoenolpyruvate => Pyruvate. ATP + Pyruvate <=> ADP + Phosphoenolpyruvate (R00200, EC 2.7.1.40). Catalysed by pyruvate kinase: pyk (CFK38_12080).

[Pyruvate oxidation, pyruvate => acetyl-CoA (module M00307, complete in this genome)]
Step 1: Pyruvate + Thiamin diphosphate => 2-(alpha-Hydroxyethyl)thiamine diphosphate. Pyruvate + Thiamin diphosphate <=> 2-(alpha-Hydroxyethyl)thiamine diphosphate + CO2 (R00014, EC 1.2.4.1). Catalysed by pyruvate dehydrogenase E1 component: aceE (CFK38_10495), aceE (CFK38_15315).
Step 2: 2-(alpha-Hydroxyethyl)thiamine diphosphate + Enzyme N6-(lipoyl)lysine <=> [Dihydrolipoyllysine-residue acetyltransferase] S-acetyldihydrolipoyllysine + Thiamin diphosphate (R03270, EC 1.2.4.1). Catalysed by pyruvate dehydrogenase E1 component: aceE.
Step 3: [Dihydrolipoyllysine-residue acetyltransferase] S-acetyldihydrolipoyllysine <=> Acetyl-CoA + Enzyme N6-(dihydrolipoyl)lysine. Acetyl-CoA + Enzyme N6-(dihydrolipoyl)lysine <=> CoA + [Dihydrolipoyllysine-residue acetyltransferase] S-acetyldihydrolipoyllysine (R02569, EC 2.3.1.12). Catalysed by pyruvate dehydrogenase E2 component (dihydrolipoyllysine-residue acetyltransferase): CFK38_00780, sucB (CFK38_10715).
Alternative to steps 1-3: Pyruvate => Acetyl-CoA. Pyruvate + CoA + NAD+ <=> Acetyl-CoA + CO2 + NADH + H+ (R00209, EC 1.2.1.104). Catalysed by pyruvate dehydrogenase E1 component: aceE; dihydrolipoyl dehydrogenase: lpdA (CFK38_10720); pyruvate dehydrogenase E2 component (dihydrolipoyllysine-residue acetyltransferase): CFK38_00780, sucB.
Step 4: Enzyme N6-(dihydrolipoyl)lysine <=> Enzyme N6-(lipoyl)lysine. Enzyme N6-(dihydrolipoyl)lysine + NAD+ <=> Enzyme N6-(lipoyl)lysine + NADH + H+ (R07618, EC 1.8.1.4). Catalysed by dihydrolipoyl dehydrogenase: lpdA.

[Glycolysis (Embden-Meyerhof pathway), glucose => pyruvate (module M00001, partly present)]
Step 1: alpha-D-Glucose => alpha-D-Glucose 6-phosphate. ATP + alpha-D-Glucose <=> ADP + alpha-D-Glucose 6-phosphate (R01786, EC 2.7.1.2). Catalysed by glucokinase: CFK38_02210, CFK38_12450, CFK38_15410. Alternatively: Polyphosphate + alpha-D-Glucose <=> Polyphosphate + alpha-D-Glucose 6-phosphate (R02189, EC 2.7.1.63). Catalysed by polyphosphate glucokinase: CFK38_10550.
Step 2: alpha-D-Glucose 6-phosphate <=> D-Fructose 6-phosphate (R13199, EC 5.3.1.9). Catalysed by glucose-6-phosphate isomerase: CFK38_13965; glucose-6-phosphate isomerase, archaeal: CFK38_11680.
Step 3: D-Fructose 6-phosphate => D-Fructose 1,6-bisphosphate. Reaction R00756 or R05805.
Step 4: D-Fructose 1,6-bisphosphate <=> Glycerone phosphate + D-Glyceraldehyde 3-phosphate (R01068, EC 4.1.2.13). Catalysed by fructose-bisphosphate aldolase, class II: CFK38_05675.
Step 5: Glycerone phosphate <=> D-Glyceraldehyde 3-phosphate. Reaction R01015 (CFK38_11915), as in step 1 of module M00002.
Step 6: D-Glyceraldehyde 3-phosphate <=> 3-Phospho-D-glyceroyl phosphate. Reaction R01061 (gap), as in step 2 of module M00002.
Step 7: 3-Phospho-D-glyceroyl phosphate <=> 3-Phospho-D-glycerate. Reaction R01512 (pgk), as in step 3 of module M00002.
Step 8: 3-Phospho-D-glycerate <=> 2-Phospho-D-glycerate. Reaction R01518 (CFK38_15050), as in step 4 of module M00002.
Step 9: 2-Phospho-D-glycerate <=> Phosphoenolpyruvate. Reaction R00658 (CFK38_12840), as in step 5 of module M00002.
Step 10: Phosphoenolpyruvate => Pyruvate. Reaction R00200 (pyk), as in step 6 of module M00002.

[Further reactions]
D-Fructose 1,6-bisphosphate => D-Fructose 6-phosphate. D-Fructose 1,6-bisphosphate + H2O <=> D-Fructose 6-phosphate + Orthophosphate (R00762, EC 3.1.3.11). Catalysed by fructose-1,6-bisphosphatase II: glpX (CFK38_01705).
alpha-D-Glucose <=> beta-D-Glucose (R01602, EC 5.1.3.3). Catalysed by aldose 1-epimerase: CFK38_13060.
beta-D-Glucose => beta-D-Glucose 6-phosphate. ATP + beta-D-Glucose <=> ADP + beta-D-Glucose 6-phosphate (R01600, EC 2.7.1.2). Catalysed by glucokinase: CFK38_02210, CFK38_12450, CFK38_15410.
beta-D-Glucose => beta-D-Glucose 6-phosphate. Polyphosphate + beta-D-Glucose <=> Polyphosphate + beta-D-Glucose 6-phosphate (R02187, EC 2.7.1.63). Catalysed by polyphosphate glucokinase: CFK38_10550.
alpha-D-Glucose 6-phosphate <=> beta-D-Glucose 6-phosphate (R02739, EC 5.1.3.15, 5.3.1.9). Catalysed by glucose-6-phosphate 1-epimerase: CFK38_12345; glucose-6-phosphate isomerase: CFK38_13965; glucose-6-phosphate isomerase, archaeal: CFK38_11680.
alpha-D-Glucose 6-phosphate <=> beta-D-Fructose 6-phosphate (R02740, EC 5.3.1.9). Catalysed by glucose-6-phosphate isomerase: CFK38_13965; glucose-6-phosphate isomerase, archaeal: CFK38_11680.
D-Fructose 6-phosphate <=> D-Fructose 1,6-bisphosphate. Diphosphate + D-Fructose 6-phosphate <=> Orthophosphate + D-Fructose 1,6-bisphosphate (R00764, EC 2.7.1.90). Catalysed by diphosphate-dependent phosphofructokinase: CFK38_09165.
Pyruvate <=> Phosphoenolpyruvate. ATP + Pyruvate + H2O <=> AMP + Phosphoenolpyruvate + Orthophosphate (R00199, EC 2.7.9.2). Catalysed by pyruvate, water dikinase: CFK38_03025.
Acetate => Acetyl-CoA. ATP + Acetate + CoA <=> AMP + Diphosphate + Acetyl-CoA (R00235, EC 6.2.1.1). Catalysed by acetyl-CoA synthetase: acs (CFK38_13210).
Acetaldehyde <=> Acetate. Acetaldehyde + NAD+ + H2O <=> Acetate + NADH + H+ (R00710, EC 1.2.1.3). Catalysed by aldehyde dehydrogenase (NAD+): CFK38_01390.
Acetaldehyde <=> Acetate. Acetaldehyde + NADP+ + H2O <=> Acetate + NADPH + H+ (R00711, EC 1.2.1.-). Catalysed by aldehyde dehydrogenase: CFK38_16115.
Ethanol <=> Acetaldehyde. Ethanol + NADP+ <=> Acetaldehyde + NADPH + H+ (R00746, EC 1.1.1.2). Catalysed by alcohol dehydrogenase (NADP+): CFK38_09660.
D-Glucose 1-phosphate => alpha-D-Glucose. D-Glucose 1-phosphate + H2O <=> alpha-D-Glucose + Orthophosphate (R00947, EC 3.1.3.10). Catalysed by glucose-1-phosphatase: CFK38_08950.
D-Glucose 1-phosphate <=> alpha-D-Glucose 6-phosphate (R00959, EC 5.4.2.2). Catalysed by phosphoglucomutase: CFK38_15780.
D-Glucose => alpha-D-Glucose 6-phosphate. Protein N(pi)-phospho-L-histidine + D-Glucose <=> Protein histidine + alpha-D-Glucose 6-phosphate (R02738, EC 2.7.1.199). Catalysed by sugar PTS system EIIA component: CFK38_16575; glucose PTS system EIICB or EIICBA component: CFK38_16570.
Salicin => Salicin 6-phosphate. Protein N(pi)-phospho-L-histidine + Salicin <=> Protein histidine + Salicin 6-phosphate (R04394, EC 2.7.1.-). Catalysed by sugar PTS system EIIA component: CFK38_16575.
Salicin 6-phosphate => beta-D-Glucose 6-phosphate. Salicin 6-phosphate + H2O <=> Salicyl alcohol + beta-D-Glucose 6-phosphate (R05134, EC 3.2.1.86). Catalysed by 6-phospho-beta-glucosidase: CFK38_02180, CFK38_02325.
Arbutin => Arbutin 6-phosphate. Protein N(pi)-phospho-L-histidine + Arbutin <=> Protein histidine + Arbutin 6-phosphate (R05132, EC 2.7.1.-). Catalysed by sugar PTS system EIIA component: CFK38_16575.
Arbutin 6-phosphate => beta-D-Glucose 6-phosphate. Arbutin 6-phosphate + H2O <=> Hydroquinone + beta-D-Glucose 6-phosphate (R05133, EC 3.2.1.86). Catalysed by 6-phospho-beta-glucosidase: CFK38_02180, CFK38_02325.

[Modules complete in this genome]
Glycolysis, core module involving three-carbon compounds (M00002)
Pyruvate oxidation, pyruvate => acetyl-CoA (M00307)
